(R)-mevalonate biosynthesis in Rousettus aegyptiacus

Class: Metabolic intermediate biosynthesis. Proteins placed by automatic annotation (unreviewed entries).

Sub-pathway: (R)-mevalonate from acetyl-CoA
Step 2 of 3: hydroxymethylglutaryl-CoA synthase (EC 2.3.3.10). Genes: HJG63_006315 (A0A7J8EYY6)
  acetoacetyl-CoA + acetyl-CoA + H2O = (3S)-3-hydroxy-3-methylglutaryl-CoA + CoA + H(+) [RHEA:10188]
Step 3 of 3: hydroxymethylglutaryl-CoA reductase (NADPH) (EC 1.1.1.34). Genes: HJG63_006314 (A0A7J8EZ61)
  (R)-mevalonate + 2 NADP(+) + CoA = (3S)-3-hydroxy-3-methylglutaryl-CoA + 2 NADPH + 2 H(+) [RHEA:15989]
